One subsystem of AGORA2 Streptococcus parasanguinis ERR2221175, a genome-scale metabolic model of Streptococcus parasanguinis ERR2221175, version 2.01: 15 reactions and 20 genes.

1. acetaldehyde dehydrogenase (acetylating), EC 1.2.1.10
   Acetaldehyde + Coenzyme A + Nicotinamide adenine dinucleotide <-> Acetyl-CoA + proton + Nicotinamide adenine dinucleotide - reduced  (cytosol)
   Genes: ERR2221175.contigs.RAST.CDS.461

2. Acetyl-CoA:carbon-dioxide ligase (ADP-forming), EC 6.4.1.2
   Acetyl-CoA + Carboxybiotin-carboxyl-carrier protein -> Holocarboxylase (biotin covalent bound to Lys residue of apoC) + Malonyl-CoA  (cytosol)
   Genes: ERR2221175.contigs.RAST.CDS.577 and ERR2221175.contigs.RAST.CDS.578

3. phosphotransacetylase, EC 2.3.1.8
   Acetyl-CoA + hydrogenphosphate <-> Acetyl phosphate + Coenzyme A  (cytosol)
   Genes: ERR2221175.contigs.RAST.CDS.1105

4. acetate kinase, EC 2.7.2.1
   Acetate + ATP <-> Acetyl phosphate + ADP  (cytosol)
   Genes: ERR2221175.contigs.RAST.CDS.721

5. acetoin dehydrogenase, EC 1.1.1.5
   (R)-Acetoin + Nicotinamide adenine dinucleotide -> Diacetyl + proton + Nicotinamide adenine dinucleotide - reduced  (cytosol)
   Genes: ERR2221175.contigs.RAST.CDS.1321

6. alcohol dehydrogenase (glycerol), EC 1.1.1.1
   D-Glyceraldehyde + proton + Nicotinamide adenine dinucleotide - reduced <-> Glycerol + Nicotinamide adenine dinucleotide  (cytosol)
   Genes: ERR2221175.contigs.RAST.CDS.585 or ERR2221175.contigs.RAST.CDS.461 or ERR2221175.contigs.RAST.CDS.853 or ERR2221175.contigs.RAST.CDS.865

7. L-Lactate dehydrogenase, irreversible
   2 Ferricytochrome c + L-lactate -> 2 Ferrocytochrome C + 2 proton + Pyruvate  (cytosol)
   Genes: ERR2221175.contigs.RAST.CDS.1091 or ERR2221175.contigs.RAST.CDS.1799

8. pyruvate formate lyase, EC 2.3.1.54
   Coenzyme A + Pyruvate -> Acetyl-CoA + Formate  (cytosol)
   Genes: ERR2221175.contigs.RAST.CDS.254 or ERR2221175.contigs.RAST.CDS.829

9. pyruvate oxidase, EC 1.2.3.3
   proton + O2 + hydrogenphosphate + Pyruvate -> Acetyl phosphate + Carbon dioxide + Hydrogen peroxide  (cytosol)
   Genes: ERR2221175.contigs.RAST.CDS.1398

10. L-Lactate dehydrogenase (ubiquinone), EC 1.1.2.3
   L-lactate + Ubiquinone-8 -> Pyruvate + Ubiquinol-8  (cytosol)
   Genes: ERR2221175.contigs.RAST.CDS.1799 or ERR2221175.contigs.RAST.CDS.1091

11. L-Lactate dehydrogenase (menaquinone), EC 1.1.2.3
   L-lactate + Menaquinone 8 -> Menaquinol 8 + Pyruvate  (cytosol)
   Genes: ERR2221175.contigs.RAST.CDS.1799 or ERR2221175.contigs.RAST.CDS.1091

12. phosphoenolpyruvate carboxylase, reversible, EC 4.1.1.31
   proton + Oxaloacetate + hydrogenphosphate <-> Carbon dioxide + Water + Phosphoenolpyruvate  (cytosol)
   Genes: ERR2221175.contigs.RAST.CDS.1003

13. Dihydroxyacetone phosphotransferase, EC 2.7.1.121
   glycerone + Phosphoenolpyruvate -> Dihydroxyacetone phosphate + Pyruvate  (cytosol)
   Genes: ERR2221175.contigs.RAST.CDS.110 or ERR2221175.contigs.RAST.CDS.110 or ERR2221175.contigs.RAST.CDS.109 or ERR2221175.contigs.RAST.CDS.108

14. Hydroxyacylglutathione Hydrolase, EC 3.1.2.6
   Water + (R)-S-lactoylglutathionate(1-) -> Reduced glutathione + proton + D-lactate  (cytosol)
   Genes: ERR2221175.contigs.RAST.CDS.989

15. Lactoylglutathione Lyase, EC 4.4.1.5
   Reduced glutathione + methylglyoxal -> (R)-S-lactoylglutathionate(1-)  (cytosol)
   Genes: ERR2221175.contigs.RAST.CDS.536

Genes: ERR2221175.contigs.RAST.CDS.461, ERR2221175.contigs.RAST.CDS.577, ERR2221175.contigs.RAST.CDS.578, ERR2221175.contigs.RAST.CDS.721, ERR2221175.contigs.RAST.CDS.1321, ERR2221175.contigs.RAST.CDS.585, ERR2221175.contigs.RAST.CDS.853, ERR2221175.contigs.RAST.CDS.865, ERR2221175.contigs.RAST.CDS.110, ERR2221175.contigs.RAST.CDS.109, ERR2221175.contigs.RAST.CDS.108, ERR2221175.contigs.RAST.CDS.989, ERR2221175.contigs.RAST.CDS.536, ERR2221175.contigs.RAST.CDS.1091, ERR2221175.contigs.RAST.CDS.1799, ERR2221175.contigs.RAST.CDS.254, ERR2221175.contigs.RAST.CDS.829, ERR2221175.contigs.RAST.CDS.1003, ERR2221175.contigs.RAST.CDS.1105, ERR2221175.contigs.RAST.CDS.1398

Subsystem: Pyruvate metabolism